NAD biosynthesis in Candidatus Filomicrobium marinum strain Y

Genome GCF_000981545.1 (Alphaproteobacteria); 6 of 9 orthologous groups present.

- NadB, Aspartate oxidase (COG0029; EC 1.4.3.16): YBN1229_RS00445 (WP_046475309.1, 560 aa)
- NadA, Quinolinate synthase (COG0379; EC 2.5.1.72): YBN1229_RS00450 (WP_046475312.1, 355 aa)
- NadC, Nicotinate-nucleotide pyrophosphorylase (COG0157; EC 2.4.2.19): YBN1229_RS00440 (WP_046475305.1, 287 aa)
- NadD, Nicotinate mononucleotide adenylyltransferase (COG1057; EC 2.7.7.18): YBN1229_RS06325 (WP_244465025.1, 229 aa)
- NadE, NAD+ synthase (COG0171; EC 6.3.1.5): YBN1229_RS13105 (WP_046478869.1, 547 aa)
- PncC, Nicotinamide mononucleotide deamidase (COG1546; EC 3.5.1.42): YBN1229_RS02895 (WP_046476516.1, 180 aa), YBN1229_RS14255 (WP_090230633.1, 167 aa)
Not found in this genome: PncB (COG1488), NadR (COG1056), NadR3 (COG3172)
